Organism: Colletotrichum spinosum. Proteins placed by automatic annotation (unreviewed entries).

Member: galactokinase (EC 2.7.1.6). Genes: GAL1 (C8035_v010683, A0A4R8QI14)
  alpha-D-galactose + ATP = alpha-D-galactose 1-phosphate + ADP + H(+) [RHEA:13553]
Member: UDP-glucose--hexose-1-phosphate uridylyltransferase (EC 2.7.7.12). Genes: gal7 (C8035_v001983, A0A4V6QED2)
  alpha-D-galactose 1-phosphate + UDP-alpha-D-glucose = alpha-D-glucose 1-phosphate + UDP-alpha-D-galactose [RHEA:13989]
Member: UDP-glucose 4-epimerase (EC 5.1.3.2). Genes: C8035_v011501 (A0A4R8Q7J4)
  UDP-alpha-D-glucose = UDP-alpha-D-galactose [RHEA:22168]

Pathway: galactose metabolism (carbohydrate metabolism) in Colletotrichum spinosum.
